One subsystem of EMBL GEMs Salinicoccus albus DSM 19776 YIM Y21, a genome-scale metabolic model of Salinicoccus albus DSM 19776 YIM Y21: 22 reactions and 23 genes.
The model file names no subsystems; reactions are grouped by the subsystem or pathway that their identifiers have in BiGG, VMH, KEGG or MetaCyc, so a group may be only a fragment of its pathway.

reaction | equation | compartment | EC | gene rule | PMID
Phosphoribosylaminoimidazole carboxylase (mutase rxn) | 5-amino-1-(5-phospho-D-ribosyl)imidazole-4-carboxylate <-> 5-phosphoribosyl-5-carboxyaminoimidazole | cytosol | 5.4.99.18 | WP_020006260.1 | -
Aspartate carbamoyltransferase | L-Aspartate + Carbamoyl phosphate -> N-Carbamoyl-L-aspartate + H+ + Phosphate | cytosol | 2.1.3.2 | WP_020008716.1 | -
Dihydroorotase | (S)-Dihydroorotate + H2O <-> N-Carbamoyl-L-aspartate + H+ | cytosol | 3.5.2.3 | WP_020008715.1 | -
CTP synthase (glutamine) | ATP + L-Glutamine + H2O + UTP -> ADP + CTP + L-Glutamate + 2 H+ + Phosphate | cytosol | 6.3.4.2 | WP_020007262.1 | -
Dihydoorotic acid dehydrogenase  irreversible | (S)-Dihydroorotate + O2 -> Hydrogen peroxide + Orotate | cytosol | 1.3.99.11 | WP_020008711.1 and WP_020008712.1 | -
Orotate phosphoribosyltransferase | Orotidine 5'-phosphate + Diphosphate <-> Orotate + 5-Phospho-alpha-D-ribose 1-diphosphate | cytosol | 2.4.2.10 | WP_020008709.1 | -
Glutamine phosphoribosyldiphosphate amidotransferase | L-Glutamine + H2O + 5-Phospho-alpha-D-ribose 1-diphosphate -> L-Glutamate + Diphosphate + 5-Phospho-beta-D-ribosylamine | cytosol | 2.4.2.14 | WP_020006266.1 | -
Phosphoribosylglycinamide synthase | ATP + Glycine + 5-Phospho-beta-D-ribosylamine <-> ADP + N1-(5-Phospho-D-ribosyl)glycinamide + H+ + Phosphate | cytosol | 6.3.4.13 | WP_020006270.1 | -
Phosphoribosylglycinamide formyltransferase | 10-Formyltetrahydrofolate + N1-(5-Phospho-D-ribosyl)glycinamide <-> N2-Formyl-N1-(5-phospho-D-ribosyl)glycinamide + H+ + 5,6,7,8-Tetrahydrofolate | cytosol | 2.1.2.2 | WP_020006268.1 | -
Phosphoribosylformylglycinamidine synthase | ATP + N2-Formyl-N1-(5-phospho-D-ribosyl)glycinamide + L-Glutamine + H2O -> ADP + 2-(Formamido)-N1-(5-phospho-D-ribosyl)acetamidine + L-Glutamate + H+ + Phosphate | cytosol | 6.3.5.3 | WP_020006263.1 and WP_020006264.1 and WP_020006265.1 | -
Phosphoribosylaminoimidazole synthase | ATP + 2-(Formamido)-N1-(5-phospho-D-ribosyl)acetamidine -> ADP + 5-amino-1-(5-phospho-D-ribosyl)imidazole + 2 H+ + Phosphate | cytosol | 6.3.3.1 | WP_020006267.1 | -
Phosphoribosylaminoimidazole carboxylase | 5-amino-1-(5-phospho-D-ribosyl)imidazole + ATP + Bicarbonate -> 5-phosphoribosyl-5-carboxyaminoimidazole + ADP + H+ + Phosphate | cytosol | 6.3.4.18 | WP_020006261.1 | -
Phosphoribosylaminoimidazolecarboxamide formyltransferase | 10-Formyltetrahydrofolate + 5-Amino-1-(5-Phospho-D-ribosyl)imidazole-4-carboxamide <-> 5-Formamido-1-(5-phospho-D-ribosyl)imidazole-4-carboxamide + 5,6,7,8-Tetrahydrofolate | cytosol | 2.1.2.3 | WP_020006269.1 | -
IMP cyclohydrolase | H2O + IMP <-> 5-Formamido-1-(5-phospho-D-ribosyl)imidazole-4-carboxamide | cytosol | 3.5.4.10 | WP_020006269.1 | -
Orotidine-5'-phosphate decarboxylase | H+ + Orotidine 5'-phosphate -> CO2 + UMP | cytosol | 4.1.1.23 | WP_020008710.1 | -
Phosphoribosylaminoimidazolesuccinocarboxamide synthase | 5-amino-1-(5-phospho-D-ribosyl)imidazole-4-carboxylate + L-Aspartate + ATP -> (S)-2-[5-Amino-1-(5-phospho-D-ribosyl)imidazole-4-carboxamido]succinate + ADP + H+ + Phosphate | cytosol | 6.3.2.6 | WP_026366220.1 | -
Adenylosuccinate lyase | (S)-2-[5-Amino-1-(5-phospho-D-ribosyl)imidazole-4-carboxamido]succinate <-> 5-Amino-1-(5-Phospho-D-ribosyl)imidazole-4-carboxamide + Fumarate | cytosol | 4.3.2.2 | WP_020008031.1 | -
Adenylsuccinate lyase | N6-(1,2-Dicarboxyethyl)-AMP <-> AMP + Fumarate | cytosol | 4.3.2.2 | WP_020008031.1 | -
Adenylosuccinate synthase | L-Aspartate + GTP + IMP -> N6-(1,2-Dicarboxyethyl)-AMP + GDP + 2 H+ + Phosphate | cytosol | 6.3.4.4 | WP_020007147.1 | -
GMP reductase | GMP + 2 H+ + Nicotinamide adenine dinucleotide phosphate - reduced -> IMP + Nicotinamide adenine dinucleotide phosphate + Ammonium | cytosol | 1.7.1.7 | WP_020006912.1 | -
IMP dehydrogenase | H2O + IMP + Nicotinamide adenine dinucleotide -> H+ + Nicotinamide adenine dinucleotide - reduced + Xanthosine 5'-phosphate | cytosol | 1.1.1.205 | WP_020007097.1 | -
GMP synthase | ATP + L-Glutamine + H2O + Xanthosine 5'-phosphate -> AMP + L-Glutamate + GMP + 2 H+ + Diphosphate | cytosol | 6.3.5.2 | WP_020007096.1 | -

Subsystem: Purine and Pyrimidine Biosynthesis